Organism: Nostoc minutum NIES-26. Proteins placed by automatic annotation (unreviewed entries).

Sub-pathway: L-tryptophan from chorismate
Step 1 of 5: anthranilate synthase (EC 4.1.3.27). Genes: A6770_04210 (A0A367QCE0), trpE (A6770_16840, A0A367RHF7)
  chorismate + L-glutamine = anthranilate + pyruvate + L-glutamate + H(+) [RHEA:21732]
Step 2 of 5: anthranilate phosphoribosyltransferase (EC 2.4.2.18). Genes: trpD (A6770_04190, A0A367QFA3), trpD (A6770_03160, A0A367QKR4)
  N-(5-phospho-beta-D-ribosyl)anthranilate + diphosphate = 5-phospho-alpha-D-ribose 1-diphosphate + anthranilate [RHEA:11768]
Step 3 of 5: phosphoribosylanthranilate isomerase (EC 5.3.1.24). Genes: trpF (A6770_30590, A0A367QB10)
  N-(5-phospho-beta-D-ribosyl)anthranilate = 1-(2-carboxyphenylamino)-1-deoxy-D-ribulose 5-phosphate [RHEA:21540]
Step 4 of 5: indole-3-glycerol-phosphate synthase (EC 4.1.1.48). Genes: trpC (A6770_04205, A0A367QCR2), trpC (A6770_25550, A0A367QUZ4), trpC (A6770_10845, A0A367RW80)
  1-(2-carboxyphenylamino)-1-deoxy-D-ribulose 5-phosphate + H(+) = (1S,2R)-1-C-(indol-3-yl)glycerol 3-phosphate + CO2 + H2O [RHEA:23476]
Step 5 of 5: tryptophan synthase (EC 4.2.1.20). Genes: trpB (A6770_04195, A0A367QEZ2), trpA (A6770_04200, A0A367QF56), trpB (A6770_26935, A0A367QPI4), trpA (A6770_02250, A0A367QTF0)
  (1S,2R)-1-C-(indol-3-yl)glycerol 3-phosphate + L-serine = D-glyceraldehyde 3-phosphate + L-tryptophan + H2O [RHEA:10532]

Pathway: L-tryptophan biosynthesis (amino-acid biosynthesis) in Nostoc minutum NIES-26.
